External stimuli response > virus > tobamovirus multiplication > small GTPase (ARL8)
Zoysia japonica ssp. nagirizaki, MapMan bin assignment (PLAZA 5.0)

Identifier: 26.11.2.4
Parent bin: External stimuli response > virus > tobamovirus multiplication

Genes assigned to this bin (2):
- Zjn_sc00003.1.g09020.1.sm.mkhc
- Zjn_sc00002.1.g11310.1.sm.mkhc
